Organism: Peptacetobacter hominis. Proteins placed by automatic annotation (unreviewed entries).

Member: molybdopterin molybdotransferase (EC 2.10.1.1). Genes: EXD82_08370 (A0A544QTU2), EXD82_05200 (A0A544QVU3)
  adenylyl-molybdopterin + molybdate = Mo-molybdopterin + AMP + H(+) [RHEA:35047]
Member: GTP 3',8-cyclase (EC 4.1.99.22). Genes: moaA (EXD82_03750, A0A544QWG3)
  GTP + AH2 + S-adenosyl-L-methionine = (8S)-3',8-cyclo-7,8-dihydroguanosine 5'-triphosphate + 5'-deoxyadenosine + L-methionine + A + H(+) [RHEA:49576]
Member: cyclic pyranopterin monophosphate synthase (EC 4.6.1.17). Genes: moaC (EXD82_03745, A0A544QWA2)
  (8S)-3',8-cyclo-7,8-dihydroguanosine 5'-triphosphate = cyclic pyranopterin phosphate + diphosphate [RHEA:49580]

Pathway: molybdopterin biosynthesis (cofactor biosynthesis) in Peptacetobacter hominis.
